Regulon: 472144 targets
Species: Arabidopsis lyrata
Database: PlantRegMap
Method: promoter scan with the factor's binding motif, no further support

Genes with the motif in their promoter (1102):
905531, 939073, 316266, 925383, 317800, 475455, 472990, 932302, 496819, 489029, 477087, 486129, 946855, 923832, 929409, 904095, 946451, 930671, 940650, 350417, 907077, 896547, 487274, 934018, 476324,
932460, 946418, 923612, 930764, 896241, 475772, 936731, 493934, 938499, 936612, 905912, 907155, 470736, 923482, 897634, 950998, 949064, 478971, 347584, 896306, 487858, 488247, 487801, 944135, 481262,
951425, 495958, 353102, 928580, 941373, 347965, 929328, 481263, 473362, 925761, 898142, 938635, 950963, 358185, 895453, 945574, 495579, 921163, 480498, 895406, 496820, 318682, 491144, 942728, 944521,
351234, 475908, 477400, 894086, 477433, 484766, 913673, 941021, 923150, 471848, 489290, 907180, 356527, 347431, 486190, 914789, 893002, 476812, 932548, 913483, 907951, 912035, 909840, 312036, 903316,
923779, 944040, 897167, 482928, 907470, 478737, 887947, 921545, 921381, 952638, 312489, 475488, 336233, 332111, 471353, 895411, 933581, 485811, 903064, 480732, 950865, 487758, 930298, 914847, 327396,
922942, 327775, 480585, 928277, 890387, 908653, 889986, 952629, 950645, 489724, 944508, 949648, 474974, 900580, 484805, 358729, 926293, 486615, 931106, 480422, 922983, 475086, 887944, 481398, 476818,
944715, 912582, 918555, 937263, 489743, 494438, 901651, 922754, 889289, 475194, 914269, 492939, 927119, 474241, 932329, 942009, 471310, 349470, 485314, 470495, 350428, 887411, 948195, 942959, 890380,
906696, 485940, 478456, 491796, 941071, 918662, 480380, 930677, 909112, 949999, 495375, 317083, 921199, 496249, 326528, 910662, 338589, 923557, 348528, 887889, 893082, 930296, 921272, 941719, 475826,
907782, 474107, 903082, 918145, 944519, 948943, 899203, 473107, 490934, 939794, 337685, 470995, 913424, 481623, 924152, 496047, 357626, 923506, 949856, 323079, 897250, 938385, 356368, 479295, 497273,
916055, 939090, 905565, 923147, 933370, 474050, 343019, 887864, 932913, 927721, 949955, 495386, 936864, 931341, 914797, 492932, 913131, 911769, 912043, 895867, 922573, 921847, 931116, 354010, 491753,
496790, 947574, 339044, 473770, 324152, 924726, 490711, 947117, 927036, 939524, 487805, 488786, 904106, 942663, 919050, 488888, 921752, 347303, 951946, 495453, 486728, 897114, 490036, 481492, 931243,
476247, 471420, 891600, 916187, 473232, 909351, 325654, 482605, 931456, 330600, 952099, 333105, 939208, 932799, 941065, 328881, 350625, 915734, 942058, 899474, 911335, 899193, 936026, 896524, 929912,
901965, 934322, 887948, 486640, 906300, 950727, 482747, 926128, 949560, 311954, 919162, 912019, 926146, 313871, 929694, 471301, 481310, 931966, 900567, 899689, 314132, 484323, 347077, 916100, 909638,
487987, 929066, 930422, 311880, 895999, 922245, 488501, 481556, 934357, 935986, 475744, 942130, 941410, 473473, 905989, 942371, 887545, 477411, 948432, 922984, 323685, 933061, 496221, 932464, 478708,
476823, 480339, 471639, 945657, 321080, 947726, 491807, 949223, 911684, 941451, 489028, 941553, 952585, 483517, 472658, 900568, 938432, 470898, 951802, 903004, 477352, 319804, 322480, 906372, 351368,
342715, 485209, 480636, 475499, 934665, 921341, 905521, 908566, 932977, 922408, 896906, 921331, 342299, 951409, 949424, 919726, 328336, 321945, 474043, 917385, 314874, 940570, 345055, 887923, 894397,
470095, 480659, 486428, 942410, 943135, 901854, 936579, 353556, 950048, 895265, 473228, 948148, 476277, 494579, 316265, 324871, 950858, 925250, 331131, 316805, 489701, 897487, 916828, 472490, 944022,
495306, 947205, 937466, 900473, 489646, 497521, 495766, 349774, 470704, 933776, 473005, 474560, 473850, 478268, 473345, 946655, 474313, 350029, 484387, 905006, 941404, 926757, 887464, 948291, 936294,
480637, 948332, 923753, 942372, 471404, 887806, 494345, 355724, 329840, 907632, 470774, 950363, 925332, 482492, 485876, 938271, 921003, 918637, 472257, 472002, 474507, 482244, 348779, 485358, 887541,
485593, 474121, 470417, 327675, 345735, 477588, 946639, 933035, 939103, 889135, 474585, 928156, 951993, 916129, 892853, 913285, 897488, 932978, 952352, 486972, 890236, 936029, 476614, 331733, 922379,
359470, 486418, 923672, 331373, 486264, 358009, 952596, 946710, 496682, 951726, 899104, 924260, 934902, 901754, 922318, 927446, 920487, 913634, 935058, 478460, 931308, 943991, 941545, 919663, 330455,
951404, 887666, 915959, 906549, 324296, 941911, 323459, 942719, 934911, 919445, 343200, 470810, 895170, 924459, 893609, 914570, 945082, 903199, 916502, 489440, 942928, 903959, 487242, 348673, 483497,
936255, 894641, 472398, 478970, 471005, 485357, 946300, 940821, 470389, 334257, 476544, 497000, 938123, 935246, 902651, 473569, 933654, 943213, 313929, 940076, 477335, 898991, 922640, 485372, 484959,
930418, 936528, 481450, 920848, 347325, 911114, 473645, 952441, 929751, 922161, 948854, 938158, 473476, 477069, 927656, 911072, 905526, 937966, 949599, 929408, 887971, 471138, 491666, 338459, 494938,
487817, 479219, 888976, 888785, 921722, 487670, 489834, 486638, 941522, 940094, 343169, 921674, 474215, 941200, 496683, 942768, 478006, 905735, 948014, 358227, 943674, 496210, 915059, 951049, 925664,
359756, 925354, 925932, 322367, 478057, 481687, 929518, 942931, 893746, 484092, 951498, 923752, 484356, 941605, 478747, 489418, 900123, 940337, 947847, 935743, 951424, 949931, 336806, 473486, 336890,
476319, 921362, 950280, 935902, 933103, 949601, 475143, 357005, 932690, 943255, 483518, 929374, 496148, 949917, 923825, 341983, 905516, 483392, 479249, 942769, 924910, 336209, 921635, 949996, 941403,
484955, 346283, 332024, 920218, 922054, 488687, 916101, 947151, 928561, 901208, 917640, 925156, 914147, 316612, 480572, 478510, 355705, 950731, 901769, 925267, 929135, 474271, 328472, 346948, 358754,
317521, 343514, 915237, 931076, 900317, 921730, 933385, 949384, 947760, 919969, 895419, 896310, 935730, 336206, 358356, 478222, 915740, 952388, 913401, 923008, 477353, 930964, 926546, 477298, 918737,
908011, 949189, 930482, 475589, 476877, 899596, 926121, 928910, 325054, 342300, 935096, 941198, 335127, 943636, 911526, 490979, 949937, 932584, 895513, 479491, 492411, 945051, 908158, 947595, 928275,
952033, 492888, 892283, 487347, 480108, 473366, 895384, 906386, 949031, 916294, 925372, 932406, 949843, 946000, 934932, 923213, 351887, 350135, 923021, 333388, 909279, 931039, 939352, 471984, 951415,
911216, 920833, 898355, 482920, 950230, 949628, 943245, 896961, 476555, 947825, 940144, 923116, 927017, 908380, 342719, 935204, 334850, 338073, 495196, 943323, 927566, 925429, 891237, 887629, 932998,
951944, 324508, 328326, 931233, 910083, 496163, 940598, 475246, 924663, 921472, 484556, 908907, 486885, 313917, 476148, 915451, 908520, 890869, 311471, 333053, 929169, 342844, 355235, 357183, 925437,
342721, 915154, 939193, 947150, 894936, 932616, 327338, 472150, 470372, 939499, 921495, 318458, 343209, 934323, 915117, 926502, 941401, 317751, 476197, 493257, 937607, 906520, 914009, 342398, 922723,
312915, 492503, 347353, 339633, 938156, 476938, 482330, 900218, 928432, 352729, 938193, 939525, 314107, 936631, 495247, 949921, 470379, 476912, 905222, 939386, 471988, 944802, 926950, 923620, 936256,
922886, 912046, 496285, 920224, 944216, 492240, 331550, 942704, 491707, 496001, 891390, 488248, 472824, 932524, 328304, 887597, 359010, 897210, 952009, 317013, 930808, 332808, 336756, 948445, 493415,
913085, 943936, 924531, 942630, 470239, 357447, 317967, 483789, 474889, 920845, 933791, 495114, 928358, 923304, 889070, 947722, 943283, 325665, 318016, 952442, 312409, 470049, 490852, 497397, 939353,
925780, 342720, 939042, 335458, 923168, 937504, 946354, 482981, 928829, 485670, 479890, 913808, 496519, 339433, 928256, 483764, 476307, 912504, 917892, 945854, 920276, 489287, 487889, 944491, 919203,
914060, 932927, 931939, 933133, 473331, 487601, 493362, 902344, 894491, 906015, 924530, 485169, 473046, 916353, 493991, 487256, 490823, 329352, 922958, 896721, 931375, 495644, 929099, 891274, 480580,
474040, 478629, 896228, 931965, 926155, 899620, 337343, 486820, 326529, 332990, 491985, 901385, 887477, 488766, 935150, 939890, 931292, 473343, 901512, 921800, 482947, 946595, 942103, 340511, 927187,
930310, 492471, 484610, 915731, 476515, 479330, 342629, 929064, 939520, 905519, 359469, 889484, 341959, 470138, 482783, 332599, 938515, 921873, 343965, 930449, 480210, 344992, 930975, 896724, 926783,
922589, 927231, 945872, 473229, 484851, 486784, 949661, 312271, 935303, 476876, 472587, 496643, 890226, 947277, 925251, 896256, 492439, 471246, 913598, 358506, 933071, 496412, 920075, 488304, 950989,
906782, 951503, 927279, 949356, 934772, 936960, 913909, 323881, 357318, 486783, 948446, 315689, 484119, 939034, 899199, 936456, 322272, 922183, 334569, 356893, 352245, 359646, 477318, 911785, 899744,
950541, 913849, 476572, 896276, 470362, 906268, 325092, 939588, 905713, 900138, 900118, 914873, 927491, 484655, 474162, 359594, 904144, 485693, 939178, 923687, 903317, 327784, 949753, 932541, 471300,
475803, 486909
